Glutathione metabolism in Stenomitos frigidus ULC18

Class: Sulfur metabolism. Proteins placed by automatic annotation (unreviewed entries).

Member: glutathione gamma-glutamate hydrolase (EC 3.4.19.13); gamma-glutamyltransferase (EC 2.3.2.2). Genes: ggt (C7B82_13390, A0A2T1E710)
  an S-substituted glutathione + H2O = an S-substituted L-cysteinylglycine + L-glutamate [RHEA:59468]
  glutathione + H2O = L-cysteinylglycine + L-glutamate [RHEA:28807]
  an N-terminal (5-L-glutamyl)-[peptide] + an alpha-amino acid = 5-L-glutamyl amino acid + an N-terminal L-alpha-aminoacyl-[peptide] [RHEA:23904]
